Isopentenyl diphosphate biosynthesis via DXP pathway in Phytopseudomonas flavescens

Class: Isoprenoid biosynthesis. Proteins placed by automatic annotation (unreviewed entries).

Sub-pathway: isopentenyl diphosphate from 1-deoxy-D-xylulose 5-phosphate
Step 1 of 6: 1-deoxy-D-xylulose-5-phosphate reductoisomerase (EC 1.1.1.267). Genes: dxr (FHR27_000110, A0A7Y9XHK0)
  2-C-methyl-D-erythritol 4-phosphate + NADP(+) = 1-deoxy-D-xylulose 5-phosphate + NADPH + H(+) [RHEA:13717]
Step 2 of 6: 2-C-methyl-D-erythritol 4-phosphate cytidylyltransferase (EC 2.7.7.60). Genes: ispD (FHR27_000127, A0A7Y9XHU0)
  2-C-methyl-D-erythritol 4-phosphate + CTP + H(+) = 4-CDP-2-C-methyl-D-erythritol + diphosphate [RHEA:13429]
Step 3 of 6: 4-(cytidine 5'-diphospho)-2-C-methyl-D-erythritol kinase (EC 2.7.1.148). Genes: ispE (FHR27_003110, A0A7Y9XNE9)
  4-CDP-2-C-methyl-D-erythritol + ATP = 4-CDP-2-C-methyl-D-erythritol 2-phosphate + ADP + H(+) [RHEA:18437]
Step 4 of 6: 2-C-methyl-D-erythritol 2,4-cyclodiphosphate synthase (EC 4.6.1.12). Genes: ispF (FHR27_000133, A0A7Y9XHM4)
  4-CDP-2-C-methyl-D-erythritol 2-phosphate = 2-C-methyl-D-erythritol 2,4-cyclic diphosphate + CMP [RHEA:23864]
Step 5 of 6: (E)-4-hydroxy-3-methylbut-2-enyl-diphosphate synthase (flavodoxin) (EC 1.17.7.3). Genes: ispG (FHR27_000254, A0A7Z0BN95)
  (2E)-4-hydroxy-3-methylbut-2-enyl diphosphate + oxidized [flavodoxin] + H2O + 2 H(+) = 2-C-methyl-D-erythritol 2,4-cyclic diphosphate + reduced [flavodoxin] [RHEA:43604]
Step 6 of 6: 4-hydroxy-3-methylbut-2-enyl diphosphate reductase (EC 1.17.7.4). Genes: ispH (FHR27_003352, A0A7Y9XNR9)
  isopentenyl diphosphate + 2 oxidized [2Fe-2S]-[ferredoxin] + H2O = (2E)-4-hydroxy-3-methylbut-2-enyl diphosphate + 2 reduced [2Fe-2S]-[ferredoxin] + 2 H(+) [RHEA:24488]
  dimethylallyl diphosphate + 2 oxidized [2Fe-2S]-[ferredoxin] + H2O = (2E)-4-hydroxy-3-methylbut-2-enyl diphosphate + 2 reduced [2Fe-2S]-[ferredoxin] + 2 H(+) [RHEA:24825]
